Organism: Salvia bowleyana
Source: MapMan bin assignment (PLAZA 5.0)

Genes assigned to this bin (2):
- SalBow6G1221
- SalBow8G3254

MapMan bin: Protein homeostasis > autophagy > phagophore expansion > ATG8-phosphatidylethanolamine conjugation system > ubiquitin-fold protein (ATG8)
Identifier: 19.3.3.4.1
Parent bin: Protein homeostasis > autophagy > phagophore expansion > ATG8-phosphatidylethanolamine conjugation system
